Pathway: Bacterial chemotaxis - Conexibacter woesei
KEGG pathway cwo02030
Organism: Conexibacter woesei (Prokaryotes > Bacteria > Actinomycetota > Conexibacter)
Projected from a reference pathway through KEGG orthologs, so not all of it need apply to this organism.
Class: Cellular Processes > Cell motility

## Interactions and regulation (reference wiring, genes placed by orthology)
* Cwoe_0059 [cheA]/Cwoe_3136 [cheA] activates Cwoe_0064 [cheY] and Cwoe_3137 [cheB]/Cwoe_0057 [cheB] by phosphorylation.
* Cwoe_3137 [cheB]/Cwoe_0057 [cheB] activates and inhibits Cwoe_0996 [mcp] group (Cwoe_0996 [mcp], Cwoe_3405 [mcp], Cwoe_3406 [mcp], Cwoe_3417 [mcp]) by demethylation.
* Cwoe_0996 [mcp] group activates the complex of Cwoe_3135 [cheW]/Cwoe_0056 [cheW] + Cwoe_0059 [cheA]/Cwoe_3136 [cheA].
* Cwoe_0064 [cheY] acts indirectly on the complex of Cwoe_0063 [fliN]/Cwoe_0055 [fliN] + Cwoe_0062 [fliM] + Cwoe_0039 [fliG].
* Cwoe_0064 [cheY] dissociates from Cwoe_0060 [cheC].
* Cwoe_0060 [cheC] binds Cwoe_0061 [cheD].
* Cwoe_0061 [cheD] activates Cwoe_0996 [mcp] group.
* The complex of Cwoe_0063 [fliN]/Cwoe_0055 [fliN] + Cwoe_0062 [fliM] + Cwoe_0039 [fliG] acts indirectly on the complex of Cwoe_0052 [motA] + Cwoe_0053 [motB].
* Cwoe_3138 [cheR]/Cwoe_0058 [cheR]/Cwoe_5513 [cheR] activates and inhibits Cwoe_0996 [mcp] group by methylation.
* Cwoe_0063 [fliN]/Cwoe_0055 [fliN] inhibits Cwoe_0064 [cheY] by dephosphorylation.
* D-Ribose activates Cwoe_2298 [rbsB] group (Cwoe_2298 [rbsB], Cwoe_2362 [rbsB], Cwoe_4004 [rbsB], Cwoe_1462 [rbsB], Cwoe_4347 [rbsB], Cwoe_2737 [rbsB], Cwoe_2028 [rbsB], Cwoe_2037 [rbsB], Cwoe_4123 [rbsB], Cwoe_2984 [rbsB], Cwoe_2743 [rbsB], Cwoe_4324 [rbsB], Cwoe_1263 [rbsB], Cwoe_2088 [rbsB], Cwoe_2216 [rbsB], Cwoe_3883 [rbsB], Cwoe_3939 [rbsB], Cwoe_0559 [rbsB], Cwoe_2342 [rbsB], Cwoe_4991 [rbsB]).

## Genes
* Cwoe_0996: methyl-accepting chemotaxis sensory transducer with Cache sensor [K03406]
* Cwoe_3405: methyl-accepting chemotaxis sensory transducer [K03406]
* Cwoe_3406: methyl-accepting chemotaxis sensory transducer [K03406]
* Cwoe_3417: methyl-accepting chemotaxis sensory transducer [K03406]
* Cwoe_2298: ABC-type sugar transport system periplasmic component-like protein [K10439]
* Cwoe_2362: ABC-type sugar transport system periplasmic component-like protein [K10439]
* Cwoe_4004: ABC-type sugar transport system periplasmic component-like protein [K10439]
* Cwoe_1462: periplasmic binding protein/LacI transcriptional regulator [K10439]
* Cwoe_4347: ribose ABC transporter, substrate binding protein [K10439]
* Cwoe_2737: ABC-type sugar transport system periplasmic component-like protein [K10439]
* Cwoe_2028: periplasmic binding protein/LacI transcriptional regulator [K10439]
* Cwoe_2037: periplasmic binding protein/LacI transcriptional regulator [K10439]
* Cwoe_4123: ABC-type sugar transport system periplasmic component-like protein [K10439]
* Cwoe_2984: periplasmic binding protein/LacI transcriptional regulator [K10439]
* Cwoe_2743: ABC-type sugar transport system periplasmic component-like protein [K10439]
* Cwoe_4324: ABC-type sugar transport system periplasmic component-like protein [K10439]
* Cwoe_1263: ABC-type sugar transport system periplasmic component-like protein [K10439]
* Cwoe_2088: ABC-type sugar transport system periplasmic component-like protein [K10439]
* Cwoe_2216: ABC-type sugar transport system periplasmic component-like protein [K10439]
* Cwoe_3883: periplasmic binding protein/LacI transcriptional regulator [K10439]
* Cwoe_3939: ABC-type sugar transport system periplasmic component-like protein [K10439]
* Cwoe_0559: hypothetical protein [K10439]
* Cwoe_2342: ABC-type sugar transport system periplasmic component-like protein [K10439]
* Cwoe_4991: ABC-type sugar transport system periplasmic component-like protein [K10439]
* Cwoe_0059: CheA signal transduction histidine kinase [K03407; EC 2.7.13.3]
* Cwoe_3136: CheA signal transduction histidine kinase [K03407; EC 2.7.13.3]
* Cwoe_3135: CheW protein [K03408]
* Cwoe_0056: CheW protein [K03408]
* Cwoe_0064: response regulator receiver protein [K03413]
* Cwoe_0060: CheC, inhibitor of MCP methylation [K03410]
* Cwoe_3137: response regulator receiver modulated CheB methylesterase [K03412; EC 3.1.1.61, 3.5.1.44]
* Cwoe_0057: response regulator receiver modulated CheB methylesterase [K03412; EC 3.1.1.61, 3.5.1.44]
* Cwoe_0061: CheD, stimulates methylation of MCP protein [K03411; EC 3.5.1.44]
* Cwoe_3138: MCP methyltransferase, CheR-type [K00575; EC 2.1.1.80]
* Cwoe_0058: MCP methyltransferase, CheR-type [K00575; EC 2.1.1.80]
* Cwoe_5513: MCP methyltransferase, CheR-type [K00575; EC 2.1.1.80]
* Cwoe_0039: flagellar motor switch protein FliG [K02410]
* Cwoe_0062: surface presentation of antigens (SPOA) protein [K02416]
* Cwoe_0063: CheC, inhibitor of MCP methylation [K02417]
* Cwoe_0055: flagellar motor switch protein FliN [K02417]
* Cwoe_0052: MotA/TolQ/ExbB proton channel [K02556]
* Cwoe_0053: OmpA/MotB domain protein [K02557]
